One subsystem of Gut microbiome atlas model msp_0064, a genome-scale metabolic model of unclassified Bacteroidales [Alistipes] sp. CAG:435 (metagenomic species pangenome msp_0064): 22 reactions.
The model file names no subsystems; reactions are grouped by the subsystem or pathway that their identifiers have in BiGG, VMH, KEGG or MetaCyc, so a group may be only a fragment of its pathway.

1. ATP:oxaloacetate carboxy-lyase (transphosphorylating), EC 4.1.1.49
   ATP + Oxaloacetate + H+ → ADP + CO2 + Phosphoenolpyruvate  (cytosol)

2. ATP:pyruvate O2-phosphotransferase, EC 2.7.1.40
   ADP + Phosphoenolpyruvate → ATP + Pyruvate  (cytosol)

3. pyruvate:thiamin diphosphate acetaldehydetransferase, EC 1.2.4.1, 2.2.1.6, 4.1.1.1
   Pyruvate + TPP + H+ → CO2 + 2-Hydroxyethyl-ThPP  (cytosol)

4. (S)-Lactate:NAD+ oxidoreductase, EC 1.1.1.27
   NADH + Pyruvate + H+ → NAD + L-Lactate  (cytosol)

5. pyruvate:ferredoxin 2-oxidoreductase (CoA-acetylating), EC 1.2.7.1
   CoA + Pyruvate + 2 Oxidizedferredoxin → CO2 + Acetyl-CoA + 2 H+ + 2 Reducedferredoxin  (cytosol)

6. Acetate:CoA ligase (ADP-forming), EC 6.2.1.13
   ATP + CoA + Acetate ⇌ ADP + Phosphate + Acetyl-CoA  (cytosol)

7. acetyl-CoA:enzyme N6-(dihydrolipoyl)lysine S-acetyltransferase, EC 2.3.1.12
   Acetyl-CoA + Dihydrolipoamide ⇌ CoA + S-Acetyldihydrolipoamide  (cytosol)

8. 2-Phospho-D-glycerate hydro-lyase, EC 4.2.1.11
   2-Phospho-D-glycerate ⇌ H2O + Phosphoenolpyruvate  (cytosol)

9. Ethanol:NAD+ oxidoreductase, EC 1.1.1.1, 1.1.1.71
   NAD + Ethanol ⇌ NADH + H+ + Acetaldehyde  (cytosol)

10. Acetaldehyde:NAD+ oxidoreductase, EC 1.2.1.3, 1.2.1.5
   H2O + NAD + Acetaldehyde → NADH + Acetate + 2 H+  (cytosol)

11. alpha-D-Glucose 1-phosphate 1,6-phosphomutase, EC 5.4.2.2, 5.4.2.5
   Glucose-1-phosphate ⇌ D-glucose-6-phosphate  (cytosol)

12. alpha-D-Glucose 6-phosphate ketol-isomerase, EC 5.1.3.15, 5.3.1.9
   D-glucose-6-phosphate ⇌ beta-D-Glucose 6-phosphate  (cytosol)

13. beta-D-Glucose 6-phosphate ketol-isomerase, EC 5.3.1.9
   beta-D-Glucose 6-phosphate ⇌ D-fructose-6-phosphate  (cytosol)

14. D-Glyceraldehyde-3-phosphate ketol-isomerase, EC 5.3.1.1
   Glyceraldehyde3-phosphate ⇌ Glycerone-phosphate  (cytosol)

15. D-Glyceraldehyde-3-phosphate:NAD+ oxidoreductase(phosphorylating), EC 1.2.1.12, 1.2.1.13, 1.2.1.59
   NAD + Phosphate + Glyceraldehyde3-phosphate ⇌ NADH + 1,3-Bisphospho-D-glycerate  (cytosol)

16. ATP:3-phospho-D-glycerate 1-phosphotransferase, EC 2.7.2.3
   ADP + 1,3-Bisphospho-D-glycerate → ATP + H+ + 3-Phosphoglycerate  (cytosol)

17. 2-Phospho-D-glycerate 2,3-phosphomutase, EC 5.4.2.1, 5.4.2.4
   2-Phospho-D-glycerate ⇌ 3-Phosphoglycerate  (cytosol)

18. alpha-D-Glucose 1-epimerase, EC 5.1.3.3
   D-Glucose ⇌ beta-D-Glucose  (cytosol)

19. ATP:D-glucose 6-phosphotransferase, EC 2.7.1.1, 2.7.1.2
   ATP + beta-D-Glucose → ADP + beta-D-Glucose 6-phosphate  (cytosol)

20. Arbutin 6-phosphate glucohydrolase, EC 3.2.1.86
   H2O + Arbutin-6P → Quinol + beta-D-Glucose 6-phosphate  (cytosol)

21. Salicin 6-phosphate glucohydrolase, EC 3.2.1.86
   H2O + Salicin-6P → beta-D-Glucose 6-phosphate + Saligenin  (cytosol)

22. Protein-N(pai)-phosphohistidine:sugar N(pai)-phosphotransferase, EC 2.7.1.69
   D-Glucose + H+ + Protein N-pros-phosphohistidine → D-glucose-6-phosphate + Protein histidine  (cytosol)

Subsystem: Glycolysis / Gluconeogenesis